Ether lipid metabolism - Escherichia albertii
KEGG pathway eal00565
Organism: Escherichia albertii (Prokaryotes > Bacteria > Enterobacteria > Escherichia)
The steps and any description are KEGG's general ones. This genome's genes are matched to them by orthology.
Only part of this genome's gene assignments is listed here.
Class: Metabolism > Lipid metabolism

Reactions
- O-1-Alk-1-enyl-2-acyl-sn-glycero-3-phosphoethanolamine => 1-(1-Alkenyl)-sn-glycero-3-phosphoethanolamine. O-1-Alk-1-enyl-2-acyl-sn-glycero-3-phosphoethanolamine + H2O <=> 1-(1-Alkenyl)-sn-glycero-3-phosphoethanolamine + Carboxylate (R07379, EC 3.1.1.4). Catalysed by phospholipase A1/A2: pldA (EAKF1_ch2119c).
- 1-Radyl-2-acyl-sn-glycero-3-phosphocholine => 1-Organyl-2-lyso-sn-glycero-3-phosphocholine. 1-Radyl-2-acyl-sn-glycero-3-phosphocholine + H2O <=> 1-Organyl-2-lyso-sn-glycero-3-phosphocholine + Carboxylate (R07387, EC 3.1.1.4). Catalysed by phospholipase A1/A2: pldA.
